Maturity onset diabetes of the young - Mus musculus (house mouse)
KEGG pathway mmu04950
Organism: Mus musculus (house mouse) (Eukaryotes > Animals > Mammals > Rodents)
Class: Human Diseases > Endocrine and metabolic disease

About 2-5% of type II diabetic patients suffer from a monogenic disease with autosomal dominant inheritance. This monogenic form of type II diabetes is called maturity onset diabetes of the young (MODY). We now know that MODY is caused by heterozygous mutations in at least five genes encoding transcription factors: HNF4alpha (MODY1), HNF1alpha (MODY3), PDX1 (MODY4), HNF1beta (MODY5) and NEUROD1 (MODY6). MODY2, which is so far the only subtype not related to a transcription factor, is caused by mutations in the glucokinase gene. Mutations of MODY transcription factor genes lead to abnormal expression of genes involved in pancreatic islet development and metabolism.

Interactions and regulation:
- Key: -> activation, -| inhibition, => induced expression, =| repressed expression, --- binding, -+- dissociation, ..> indirect effect, -/- lost interaction, ... state change.
- Hhex ..> Pdx1
- Pdx1 => Nr5a2
- Mnx1 ..> Pdx1
- Onecut1 => Pdx1
- Onecut1 => Hnf1b; Neurog3
- Neurog3 => Nkx2-2; Pax6; Pax4; Neurod1
- Nkx2-2 ..> Nkx6-1
- Hes1 -| Neurog3
- Foxa2 => Pdx1
- Pdx1 => Nkx6-1; Hnf4a
- Hnf4a => Pklr; Slc2a2
- Mafa => Pdx1; Ins1/Ins2
- Pax6 => Pdx1; Iapp; Gck; Ins1/Ins2
- Hnf1a => Hnf4a; Hnf4g; Foxa3
- Nkx2-2 => Ins1/Ins2; Gck; Iapp
- Neurod1 => Ins1/Ins2; Gck; Iapp

Genes:
- Gck (103988): hexokinase-4 isoform 1 [K12407; EC 2.7.1.2]
- Neurog3 (11925): neurogenin-3 [K08028]
- Hes1 (15205): transcription factor HES-1 isoform 1 [K06054]
- Hhex (15242): hematopoietically-expressed homeobox protein Hhex [K08024]
- Mnx1 (15285): motor neuron and pancreas homeobox protein 1 [K08025]
- Foxa2 (15376): hepatocyte nuclear factor 3-beta isoform b [K08035]
- Foxa3 (15377): hepatocyte nuclear factor 3-gamma [K08038]
- Hnf4a (15378): hepatocyte nuclear factor 4-alpha isoform HNF4alpha2 [K07292]
- Onecut1 (15379): hepatocyte nuclear factor 6 [K08026]
- Iapp (15874): islet amyloid polypeptide precursor [K08039]
- Ins1 (16333): insulin-1 preproprotein [K04526]
- Ins2 (16334): insulin-2 preproprotein [K04526]
- Bhlha15 (17341): class A basic helix-loop-helix protein 15 [K08040]
- Neurod1 (18012): neurogenic differentiation factor 1 [K08033]
- Nkx2-2 (18088): homeobox protein Nkx-2.2 isoform 1 [K08029]
- Nkx6-1 (18096): homeobox protein Nkx-6.1 [K08030]
- Pax4 (18506): paired box protein Pax-4 isoform 1 [K08032]
- Pax6 (18508): paired box protein Pax-6 isoform 2 [K08031]
- Pdx1 (18609): pancreas/duodenum homeobox protein 1 [K07594]
- Pklr (18770): pyruvate kinase PKLR isoform 2 [K12406; EC 2.7.1.40]
- Slc2a2 (20526): solute carrier family 2, facilitated glucose transporter member 2 [K07593]
- Hnf1a (21405): hepatocyte nuclear factor 1-alpha [K08036]
- Hnf1b (21410): hepatocyte nuclear factor 1-beta isoform 1 [K08034]
- Nr5a2 (26424): nuclear receptor subfamily 5 group A member 2 isoform 1 [K08027]
- Hnf4g (30942): hepatocyte nuclear factor 4-gamma isoform 2 [K08037]
- Rfx6 (320995): DNA-binding protein RFX6 isoform 1 [K19521]
- Mafa (378435): transcription factor MafA [K07595]

Related pathways:
- Insulin signaling pathway; Type II diabetes mellitus

References:
- Servitja JM and Ferrer J. Transcriptional networks controlling pancreatic development and beta cell function. Diabetologia 47:597-613 (2004) doi:10.1007/s00125-004-1368-9
- Habener JF et al. Minireview: transcriptional regulation in pancreatic development. Endocrinology 146:1025-34 (2005) doi:10.1210/en.2004-1576
- Ashizawa S et al. PDX-1 and the pancreas. Pancreas 28:109-20 (2004) doi:10.1097/00006676-200403000-00001
- Yamagata K. Regulation of pancreatic beta-cell function by the HNF transcription network: lessons from maturity-onset diabetes of the young (MODY). Endocr J 50:491-9 (2003) doi:10.1507/endocrj.50.491
